L-homocysteine biosynthesis in Colletotrichum gloeosporioides

Class: Amino-acid biosynthesis. Proteins placed by automatic annotation (unreviewed entries).

Sub-pathway: L-homocysteine from S-adenosyl-L-homocysteine
Step 1 of 1: adenosylhomocysteinase (EC 3.13.2.1). Genes: GCG54_00005875 (A0A8H4FLB0)
  S-adenosyl-L-homocysteine + H2O = L-homocysteine + adenosine [RHEA:21708]
